DTTP biosynthesis in Halovivax ruber XH-70

Class: Pyrimidine metabolism. Proteins placed by automatic annotation (unreviewed entries).

Member: thymidylate synthase (EC 2.1.1.45). Genes: thyA (Halru_1455, L0I8Y6)
  dUMP + (6R)-5,10-methylene-5,6,7,8-tetrahydrofolate = 7,8-dihydrofolate + dTMP [RHEA:12104]
